cyanide detoxification II

Organism: Populus trichocarpa
Source: PoplarCyc Gramene table (computationally predicted pathway/genome database)

Reactions in order:
1. L-cysteine + hydrogen cyanide => hydrogen sulfide + 3-cyano-L-alanine + H+ (EC 4.4.1.9; L-3-CYANOALANINE-SYNTHASE-RXN)
   no enzyme is linked to this step in the database
2. H+ + 2 H2O + 3-cyano-L-alanine => ammonium + L-aspartate (EC 3.5.5.4; 3.5.5.4-RXN)
   enzyme: cyanoalanine nitrilase, encoded by GDPS-48650, GDPS-49661
3. H+ + H2O + 3-cyano-L-alanine <=> L-asparagine (EC 4.2.1.65; 3-CYANOALANINE-HYDRATASE-RXN)
   no enzyme is linked to this step in the database
   follows step 1

Genes (2): GDPS-48650, GDPS-49661

Identifier: ASPSYNII-PWY
Synonyms: asparagine biosynthesis II; β-cyanoalanine biosynthesis; cyanide detoxification
Pathway class: Degradation/Utilization/Assimilation - Other; L-asparagine Biosynthesis; Cyanide Detoxification
Linked pathways: hydrogen cyanide -> cyanide degradation
Evidence in the reference record: computational, curator inference
References: PMID 16786295, 11060302, 10889265

Summary (from the reference record of this pathway):
Since the early 1960s, studies have shown that C-14 labelled hydrocyanic acid can be incorporated to asparagine in the seedlings of an array of plants, including sorghum, barley, pea, flax, and soybean [PMID 4798760]. Enzymes that catalyze the two sequential reactions, β-cyanoalanine synthase and β-cyanoalanine hydrolase have been isolated and their enzyme activities have been confirmed in Arabidopsis and other higher plants[PMID 4627358, 11060302, 1055433, 10845460, 10889265]. However the significance of this pathway in asparagine biosynthesis is still not clear. It is argued that it may only serve a role in cyanide detoxification[PMID 4627358, 11060302]. Cyanide is toxic to all living cells. It is a by-product of ethylene biosynthesis in plants (see ethylene biosynthesis I (plants)) and is detoxified to β-cyanoalanine, a non-protein amino acid. β-cyanoalanine is wide-spread in higher plants and is neurotoxic to many animals. It can serve as a plant defense molecule against predators. In many plants, β-cyanoalanine can be further metabolized to asparagine and aspartate[PMID 11060302]. In addition to be a byproduct of ethylene biosynthesis, cyanide is also released from cyanogenic plants, as a defense mechanism (see linamarin degradation).
